Organism: Trifolium pratense

Inferred computationally, by protein orthology, from the curated rice pathway; names of forms and residue numbers follow that pathway's proteins.

Steps in order:

Step 1. Formation of GABA
Inputs: L-Glu
Outputs: CO2 + GABA
Location: cytosol
Enzyme or catalyst: GAD, glutamate decarboxylase activity (EC 4.1.1.15)
Where:
  L-Glu = L-glutamate(1-)
  GABA = gamma-aminobutyric acid zwitterion
  GAD = any of LOC123907939, LOC123915807
Next: step 2

Step 2. Formation of succinic semialdehyde
Inputs: GABA + PYR
Outputs: L-Ala + SUCCSA
Location: mitochondrial matrix
Enzyme or catalyst: Homologues of GABA-T1 [mitochondrion], 4-aminobutyrate:pyruvate transaminase activity (EC 2.6.1.96)
Where:
  PYR = pyruvate
  L-Ala = L-alanine zwitterion
  SUCCSA = 4-oxobutanoate
  Homologues of GABA-T1 = any of LOC123917634, Tp57577_TGAC_v2_gene16133, LOC123917638
Next: step 3

Step 3. Formation of succinate
Inputs: H2O + NAD+ [mitochondrial matrix] + SUCCSA [mitochondrial matrix]
Outputs: SUCCA [mitochondrial matrix] + NADH [mitochondrial matrix]
Enzyme or catalyst: Tp57577_TGAC_v2_gene28436 [mitochondrion], succinate-semialdehyde dehydrogenase (NAD+) activity (EC 1.2.1.24)
Where:
  SUCCA = succinate(2-)

Members (6): LOC123907939, LOC123915807, LOC123917634, LOC123917638, Tp57577_TGAC_v2_gene16133, Tp57577_TGAC_v2_gene28436

These steps make up the pathway: Glutamate degradation
Plant Reactome R-TPR-1119458; GO: GABA shunt (GO:0006540)

Parent pathway: Amino acid catabolism